Cell cycle organisation > DNA replication > maturation > auxiliary factor (JHS1/DNA2)
Musa acuminata, MapMan bin assignment (PLAZA 5.0)

Identifier: 13.2.4.4
Parent bin: Cell cycle organisation > DNA replication > maturation

Genes assigned to this bin (1):
- Ma05_g12340
